EMBL GEMs Desulfovirgula thermocuniculi DSM 16036: Exchange and demand reactions
Organism: Desulfovirgula thermocuniculi DSM 16036
113 reactions.

Boundary reactions, extracellular space, both ways: H2O; H+; 2-Phosphoglycolate; 3,4-Dihydroxybenzoate; L-Leucine; 3-Methylbutanoic acid; L-alanine-D-glutamate-meso-2,6-diaminoheptanedioate; 4-Aminobenzoate; 4-Hydroxybenzaldehyde; 4-Hydroxybenzoate; L-Alanine; Chloride; L-alanine-D-glutamate-meso-2,6-diaminoheptanedioate-D-alanine; Acetaldehyde; Acetate; Phosphate; R Acetoin; Ammonium; Adenine; D-Alanyl-D-alanine; D-Alanine; L-Threonine; L-Arginine; Cys-Gly; Maltotriose; N-Acetyl-D-glucosamine(anhydrous)N-Acetylmuramic acid; Fe3+; L-Lysine; Ornithine; Arsenite; Arsenate; Potassium; L-Proline; Methanol; Butanesulfonate; Butyrate (n-C4:0); Benzaldehyde; Benzoate; Calcium; 1,5-Diaminopentane; Citrate; Magnesium; Mn2+; Co2+; Zinc; Succinate; Formate; Oxalate; CO2; Cu2+; O2; Decanoate (n-C10:0); D-Lactate; Ethanol; H2; D-Fructose 6-phosphate; Fe2+; Enterochelin; Fe-enterobactin; Glycerophosphoglycerol; Galactitol; D-Glucuronate; Glycerol 3-phosphate; Glycolate; Glycerol; Hydrogen sulfide; 3-hydroxycinnamic acid; 4-Hydroxyphenylacetate; Hypoxanthine; Hexanoate (n-C6:0); L-Isoleucine; L-Lactate; Two linked disacharide pentapeptide murein units (uncrosslinked, middle of chain); Two disacharide linked murein units, pentapeptide crosslinked tetrapeptide (A2pm->D-ala) (middle of chain); Two disacharide linked murein units, pentapeptide corsslinked tripeptide (A2pm->A2pm) (middle of chain); Three linked disacharide pentapeptide murein units (uncrosslinked, middle of chain); Three disacharide linked murein units (pentapeptide crosslinked tetrapeptide (A2pm->D-ala) tetrapeptide corsslinked tetrapeptide (A2pm->D-ala)) (middle of chain); Two disacharide linked murein units, tetrapeptide corsslinked tetrapeptide (A2pm->D-ala) (middle of chain); Three disacharide linked murein units (tetrapeptide crosslinked tetrapeptide (A2pm->D-ala) & tetrapeptide corsslinked tetrapeptide (A2pm->D-ala)) (middle of chain); Two linked disacharide pentapeptide and tetrapeptide murein units (uncrosslinked, middle of chain); Two linked disacharide tetrapeptide murein units (uncrosslinked, middle of chain); Two linked disacharide tetrapeptide and tripeptide murein units (uncrosslinked, middle of chain); Two linked disacharide pentapeptide and tripeptide murein units (uncrosslinked, middle of chain); Molybdate; Undecaprenyl-diphospho-N-acetylmuramoyl-(N-acetylglucosamine)-L-ala-D-glu-meso-2,6-diaminopimeloyl-D-ala-D-ala; Undecaprenyl diphosphate; Nitrogen; Nitrite; Nitrate; Nitric oxide; Undecaprenyl diphosphate galactose-rhamnose-mannose-abequose-acetyl; Octanoate (n-C8:0); Phenylacetic acid; (R)-Pantothenate; Propionate (n-C3:0); 1-Propanol; Pyruvate; Sulfate; L-Valine; Spermidine; Urea; Sulfur; L-tartrate; Toluene; Undecaprenyl phosphate; Xanthosine; L-Xylulose.

Boundary reactions, cytosol, leaves the system: 2-Octaprenyl-6-hydroxyphenol; 4-Hydroxy-benzyl alcohol; 5'-deoxyribose; Bis-molybdopterin guanine dinucleotide; Heme O; Lipoate (protein bound).